# beta-Lactam resistance - Mucilaginibacter ginsenosidivorax
KEGG pathway mgk01501
Organism: Mucilaginibacter ginsenosidivorax (Prokaryotes > Bacteria > Bacteroidota > Mucilaginibacter)
Derived from the reference map by orthology, which does not show that the pathway is active here.
Class: Human Diseases > Drug resistance: antimicrobial

## Interactions and regulation (reference wiring, genes placed by orthology)
  Key: -> activation, -| inhibition, => induced expression, =| repressed expression, --- binding, -+- dissociation, ..> indirect effect, -/- lost interaction, ... state change.
  FSB76_10640 [nagZ] -| FSB76_14360 [blaI]/FSB76_15250 [blaI]/FSB76_25765 [blaI] (indirect effect)
  FSB76_14360 [blaI]/FSB76_15250 [blaI]/FSB76_25765 [blaI] =| bla/FSB76_05685 [penP]
  bla/FSB76_05685 [penP] -| beta-Lactam antibiotics
  beta-Lactam antibiotics -| FSB76_00075 [mrcA]/FSB76_08680 [mrcA]/FSB76_31890 [mrcA]; mrdA; FSB76_19175 [ftsI]; the complex of FSB76_13935 [acrB] + FSB76_21470 [acrA] + FSB76_21465 [tolC] group (FSB76_21465 [tolC], FSB76_13400 [oprM], FSB76_30860 [oprM], FSB76_31310 [oprM])
  beta-Lactam antibiotics -> FSB76_02395 [blaR1] group (FSB76_02395 [blaR1], FSB76_03185 [blaR1], FSB76_03190 [blaR1], FSB76_04925 [blaR1], FSB76_14355 [blaR1], FSB76_14695 [blaR1], FSB76_15245 [blaR1], FSB76_18765 [blaR1], FSB76_25730 [blaR1], FSB76_25760 [blaR1])
  FSB76_02395 [blaR1] group -| FSB76_14360 [blaI]/FSB76_15250 [blaI]/FSB76_25765 [blaI]

## Genes
  FSB76_10640: glycoside hydrolase family 3 [K01207; EC 3.2.1.52]
  FSB76_14360: BlaI/MecI/CopY family transcriptional regulator [K02171]
  FSB76_15250: BlaI/MecI/CopY family transcriptional regulator [K02171]
  FSB76_25765: BlaI/MecI/CopY family transcriptional regulator [K02171]
  FSB76_02395: M56 family metallopeptidase [K02172]
  FSB76_03185: hypothetical protein [K02172]
  FSB76_03190: hypothetical protein [K02172]
  FSB76_04925: hypothetical protein [K02172]
  FSB76_14355: M56 family metallopeptidase [K02172]
  FSB76_14695: TonB family protein [K02172]
  FSB76_15245: M48 family metalloprotease [K02172]
  FSB76_18765: M48 family metalloprotease [K02172]
  FSB76_25730: hypothetical protein [K02172]
  FSB76_25760: M56 family metallopeptidase [K02172]
  FSB76_21470: efflux RND transporter periplasmic adaptor subunit [K03585]
  FSB76_19175: PASTA domain-containing protein [K03587; EC 3.4.16.4]
  FSB76_00075: penicillin-binding protein [K05366; EC 2.4.99.28, 3.4.16.4]
  FSB76_08680: penicillin-binding protein [K05366; EC 2.4.99.28, 3.4.16.4]
  FSB76_31890: penicillin-binding protein [K05366; EC 2.4.99.28, 3.4.16.4]
  mrdA (FSB76_05580): penicillin-binding protein 2 [K05515; EC 3.4.16.4]
  FSB76_21465: TolC family protein [K12340]
  FSB76_05685: serine hydrolase [K17836; EC 3.5.2.6]
  bla (FSB76_28885): class A beta-lactamase, subclass A2 [K17836; EC 3.5.2.6]
  FSB76_13935: efflux RND transporter permease subunit [K18138]
  FSB76_13400: TolC family protein [K18139]
  FSB76_30860: efflux transporter outer membrane subunit [K18139]
  FSB76_31310: efflux transporter outer membrane subunit [K18139]

## Modules complete in this genome
  beta-Lactam resistance, Bla system (M00627)
